Arginine and proline metabolism - Pendulispora brunnea
KEGG pathway pbru00330
Organism: Pendulispora brunnea (Prokaryotes > Bacteria > Myxococcota > Pendulispora)
The steps and any description are KEGG's general ones. This genome's genes are matched to them by orthology.
Only part of this genome's gene assignments is listed here.
Class: Metabolism > Amino acid metabolism

Proline biosynthesis, glutamate => proline (module M00015, complete in this genome):
1) L-Glutamate => L-Glutamyl 5-phosphate. ATP + L-Glutamate <=> ADP + L-Glutamyl 5-phosphate (R00239, EC 2.7.2.11). Catalysed by glutamate 5-kinase: proB (LZC95_52970).
2) L-Glutamyl 5-phosphate => L-Glutamate 5-semialdehyde. Reaction R03313.
3) L-Glutamate 5-semialdehyde <=> (S)-1-Pyrroline-5-carboxylate. L-Glutamate 5-semialdehyde <=> (S)-1-Pyrroline-5-carboxylate + H2O (R03314). Non-enzymatic.
4) (S)-1-Pyrroline-5-carboxylate <=> L-Proline. L-Proline + NADP+ <=> (S)-1-Pyrroline-5-carboxylate + NADPH + H+ (R01251, EC 1.5.1.2). Catalysed by pyrroline-5-carboxylate reductase: proC (LZC95_45800).

Further reactions:
L-Arginine => Agmatine. L-Arginine <=> Agmatine + CO2 (R00566, EC 4.1.1.19). Catalysed by arginine decarboxylase: speA (LZC95_40110).
(S)-1-Pyrroline-5-carboxylate <=> L-Proline. L-Proline + NAD+ <=> (S)-1-Pyrroline-5-carboxylate + NADH + H+ (R01248, EC 1.5.1.2). Catalysed by pyrroline-5-carboxylate reductase: proC.
L-Glutamate 5-semialdehyde => L-Glutamate. L-Glutamate 5-semialdehyde + NADP+ + H2O <=> L-Glutamate + NADPH + H+ (R13148, EC 1.2.1.88). Catalysed by 1-pyrroline-5-carboxylate dehydrogenase: pruA (LZC95_28895).
4-Guanidinobutanamide => 4-Guanidinobutanoate. 4-Guanidinobutanamide + H2O <=> 4-Guanidinobutanoate + Ammonia (R03180, EC 3.5.1.4). Catalysed by amidase: LZC95_16865.
L-Glutamate 5-semialdehyde => L-Glutamate. L-Glutamate 5-semialdehyde + NAD+ + H2O <=> L-Glutamate + NADH + H+ (R00245, EC 1.2.1.88). Catalysed by 1-pyrroline-5-carboxylate dehydrogenase: pruA.
(S)-1-Pyrroline-5-carboxylate => L-Glutamate. (S)-1-Pyrroline-5-carboxylate + NAD+ + 2 H2O <=> L-Glutamate + NADH + H+ (R00707, EC 1.2.1.88). Catalysed by 1-pyrroline-5-carboxylate dehydrogenase: pruA.
L-1-Pyrroline-3-hydroxy-5-carboxylate => Hydroxyproline. Hydroxyproline + NAD+ <=> L-1-Pyrroline-3-hydroxy-5-carboxylate + NADH + H+ (R03291, EC 1.5.1.2). Catalysed by pyrroline-5-carboxylate reductase: proC.
L-1-Pyrroline-3-hydroxy-5-carboxylate => Hydroxyproline. Hydroxyproline + NADP+ <=> L-1-Pyrroline-3-hydroxy-5-carboxylate + NADPH + H+ (R03293, EC 1.5.1.2). Catalysed by pyrroline-5-carboxylate reductase: proC.
L-4-Hydroxyglutamate semialdehyde => L-erythro-4-Hydroxyglutamate. L-erythro-4-Hydroxyglutamate + NADH + H+ <=> L-4-Hydroxyglutamate semialdehyde + NAD+ + H2O (R05051, EC 1.2.1.88). Catalysed by 1-pyrroline-5-carboxylate dehydrogenase: pruA.
L-erythro-4-Hydroxyglutamate => (4R)-4-Hydroxy-2-oxoglutarate. L-erythro-4-Hydroxyglutamate + 2-Oxoglutarate <=> (4R)-4-Hydroxy-2-oxoglutarate + L-Glutamate (R05052, EC 2.6.1.1). Catalysed by aspartate aminotransferase: LZC95_30870.
L-1-Pyrroline-3-hydroxy-5-carboxylate => L-erythro-4-Hydroxyglutamate. L-1-Pyrroline-3-hydroxy-5-carboxylate + NAD+ + 2 H2O <=> L-erythro-4-Hydroxyglutamate + NADH + H+ (R04444, EC 1.2.1.88). Catalysed by 1-pyrroline-5-carboxylate dehydrogenase: pruA.
L-1-Pyrroline-3-hydroxy-5-carboxylate => L-erythro-4-Hydroxyglutamate. L-1-Pyrroline-3-hydroxy-5-carboxylate + NADP+ + 2 H2O <=> L-erythro-4-Hydroxyglutamate + NADPH + H+ (R04445, EC 1.2.1.88). Catalysed by 1-pyrroline-5-carboxylate dehydrogenase: pruA.
Peptide => L-Proline. Peptide + H2O <=> L-Proline + Peptide (R00135, EC 3.4.11.5). Catalysed by proline iminopeptidase: LZC95_09310, pip (LZC95_09435), pip (LZC95_09440), LZC95_19035, LZC95_19040, LZC95_27400, LZC95_28185, LZC95_47845, LZC95_51385.

Modules complete in this genome:
Proline biosynthesis, glutamate => proline (M00015)
